Organism: Harpegnathos saltator. Proteins placed by automatic annotation (unreviewed entries).

Sub-pathway: selenocysteinyl-tRNA(Sec) from L-seryl-tRNA(Sec) (archaeal/eukaryal route)
Step 2 of 2: O-phospho-L-seryl-tRNA(Sec):L-selenocysteinyl-tRNA synthase (EC 2.9.1.2). Genes: EAI_11477 (E2C3D2)
  O-phospho-L-seryl-tRNA(Sec) + selenophosphate + H2O = L-selenocysteinyl-tRNA(Sec) + 2 phosphate [RHEA:25041]

Pathway: selenocysteinyl-tRNA(Sec) biosynthesis (aminoacyl-trna biosynthesis) in Harpegnathos saltator.
